Pathway: Fatty acid biosynthesis - Marinobacter alkaliphilus
KEGG pathway mall00061
Organism: Marinobacter alkaliphilus (Prokaryotes > Bacteria > other Gammaproteobacteria > Marinobacter)
Projected from a reference pathway through KEGG orthologs, so not all of it need apply to this organism.
Class: Metabolism > Lipid metabolism

## Fatty acid biosynthesis, elongation (module M00083, complete in this genome)
(1) Acetyl-[acyl-carrier protein] + Malonyl-[acyl-carrier protein] => Acetoacetyl-[acp]. Acetyl-[acyl-carrier protein] + Malonyl-[acyl-carrier protein] <=> Acetoacetyl-[acp] + CO2 + Acyl-carrier protein (R04355, EC 2.3.1.179, 2.3.1.41). Catalysed by 3-oxoacyl-[acyl-carrier-protein] synthase I: fabB (PBN92_16150); 3-oxoacyl-[acyl-carrier-protein] synthase II: fabF (PBN92_08055).
(2) Acetoacetyl-[acp] <=> (3R)-3-Hydroxybutanoyl-[acyl-carrier protein]. (3R)-3-Hydroxybutanoyl-[acyl-carrier protein] + NADP+ <=> Acetoacetyl-[acp] + NADPH + H+ (R04533, EC 1.1.1.100). Catalysed by 3-oxoacyl-[acyl-carrier protein] reductase: PBN92_06375, PBN92_06470, fabG (PBN92_08045), fabG (PBN92_14570).
(3) (3R)-3-Hydroxybutanoyl-[acyl-carrier protein] <=> But-2-enoyl-[acyl-carrier protein]. (3R)-3-Hydroxybutanoyl-[acyl-carrier protein] <=> But-2-enoyl-[acyl-carrier protein] + H2O (R04428, EC 4.2.1.59). Catalysed by 3-hydroxyacyl-[acyl-carrier protein] dehydratase / trans-2-decenoyl-[acyl-carrier protein] isomerase: fabA (PBN92_16145); 3-hydroxyacyl-[acyl-carrier-protein] dehydratase: fabZ (PBN92_12675).
(4) But-2-enoyl-[acyl-carrier protein] <=> Butyryl-[acp]. Butyryl-[acp] + NAD+ <=> But-2-enoyl-[acyl-carrier protein] + NADH + H+ (R04429, EC 1.3.1.9). Catalysed by enoyl-[acyl-carrier protein] reductase I: PBN92_09675. Alternatively: Butyryl-[acp] + NADP+ <=> But-2-enoyl-[acyl-carrier protein] + NADPH + H+ (R04430, EC 1.3.1.10). Catalysed by enoyl-[acyl-carrier protein] reductase I: PBN92_09675.
(5) Butyryl-[acp] + Malonyl-[acyl-carrier protein] => 3-Oxohexanoyl-[acp]. Butyryl-[acp] + Malonyl-[acyl-carrier protein] <=> 3-Oxohexanoyl-[acp] + CO2 + Acyl-carrier protein (R04952, EC 2.3.1.179, 2.3.1.41). Catalysed by 3-oxoacyl-[acyl-carrier-protein] synthase I: fabB; 3-oxoacyl-[acyl-carrier-protein] synthase II: fabF.
(6) 3-Oxohexanoyl-[acp] <=> (3R)-3-Hydroxyhexanoyl-[acyl-carrier protein]. (3R)-3-Hydroxyhexanoyl-[acyl-carrier protein] + NADP+ <=> 3-Oxohexanoyl-[acp] + NADPH + H+ (R04953, EC 1.1.1.100). Catalysed by 3-oxoacyl-[acyl-carrier protein] reductase: PBN92_06375, PBN92_06470, fabG.
(7) (3R)-3-Hydroxyhexanoyl-[acyl-carrier protein] <=> trans-Hex-2-enoyl-[acp]. (3R)-3-Hydroxyhexanoyl-[acyl-carrier protein] <=> trans-Hex-2-enoyl-[acp] + H2O (R04954, EC 4.2.1.59). Catalysed by 3-hydroxyacyl-[acyl-carrier protein] dehydratase / trans-2-decenoyl-[acyl-carrier protein] isomerase: fabA; 3-hydroxyacyl-[acyl-carrier-protein] dehydratase: fabZ.
(8) trans-Hex-2-enoyl-[acp] <=> Hexanoyl-[acp]. Hexanoyl-[acp] + NAD+ <=> trans-Hex-2-enoyl-[acp] + NADH + H+ (R04955, EC 1.3.1.9). Catalysed by enoyl-[acyl-carrier protein] reductase I: PBN92_09675. Alternatively: Hexanoyl-[acp] + NADP+ <=> trans-Hex-2-enoyl-[acp] + NADPH + H+ (R04956, EC 1.3.1.10). Catalysed by enoyl-[acyl-carrier protein] reductase I: PBN92_09675.
(9) Hexanoyl-[acp] + Malonyl-[acyl-carrier protein] => 3-Oxooctanoyl-[acp]. Hexanoyl-[acp] + Malonyl-[acyl-carrier protein] <=> 3-Oxooctanoyl-[acp] + CO2 + Acyl-carrier protein (R04957, EC 2.3.1.179, 2.3.1.41). Catalysed by 3-oxoacyl-[acyl-carrier-protein] synthase I: fabB; 3-oxoacyl-[acyl-carrier-protein] synthase II: fabF.
(10) 3-Oxooctanoyl-[acp] <=> (3R)-3-Hydroxyoctanoyl-[acyl-carrier protein]. (3R)-3-Hydroxyoctanoyl-[acyl-carrier protein] + NADP+ <=> 3-Oxooctanoyl-[acp] + NADPH + H+ (R04536, EC 1.1.1.100). Catalysed by 3-oxoacyl-[acyl-carrier protein] reductase: PBN92_06375, PBN92_06470, fabG.
(11) (3R)-3-Hydroxyoctanoyl-[acyl-carrier protein] <=> trans-Oct-2-enoyl-[acp]. (3R)-3-Hydroxyoctanoyl-[acyl-carrier protein] <=> trans-Oct-2-enoyl-[acp] + H2O (R04537, EC 4.2.1.59). Catalysed by 3-hydroxyacyl-[acyl-carrier protein] dehydratase / trans-2-decenoyl-[acyl-carrier protein] isomerase: fabA; 3-hydroxyacyl-[acyl-carrier-protein] dehydratase: fabZ.
(12) trans-Oct-2-enoyl-[acp] <=> Octanoyl-[acp]. Octanoyl-[acp] + NAD+ <=> trans-Oct-2-enoyl-[acp] + NADH + H+ (R04958, EC 1.3.1.9). Catalysed by enoyl-[acyl-carrier protein] reductase I: PBN92_09675. Alternatively: Octanoyl-[acp] + NADP+ <=> trans-Oct-2-enoyl-[acp] + NADPH + H+ (R04959, EC 1.3.1.10). Catalysed by enoyl-[acyl-carrier protein] reductase I: PBN92_09675.
(13) Octanoyl-[acp] + Malonyl-[acyl-carrier protein] => 3-Oxodecanoyl-[acp]. Octanoyl-[acp] + Malonyl-[acyl-carrier protein] <=> 3-Oxodecanoyl-[acp] + CO2 + Acyl-carrier protein (R04960, EC 2.3.1.179, 2.3.1.41). Catalysed by 3-oxoacyl-[acyl-carrier-protein] synthase I: fabB; 3-oxoacyl-[acyl-carrier-protein] synthase II: fabF.
(14) 3-Oxodecanoyl-[acp] <=> (3R)-3-Hydroxydecanoyl-[acyl-carrier protein]. (3R)-3-Hydroxydecanoyl-[acyl-carrier protein] + NADP+ <=> 3-Oxodecanoyl-[acp] + NADPH (R04534, EC 1.1.1.100). Catalysed by 3-oxoacyl-[acyl-carrier protein] reductase: PBN92_06375, PBN92_06470, fabG.
(15) (3R)-3-Hydroxydecanoyl-[acyl-carrier protein] <=> trans-Dec-2-enoyl-[acp]. (3R)-3-Hydroxydecanoyl-[acyl-carrier protein] <=> trans-Dec-2-enoyl-[acp] + H2O (R04535, EC 4.2.1.59). Catalysed by 3-hydroxyacyl-[acyl-carrier protein] dehydratase / trans-2-decenoyl-[acyl-carrier protein] isomerase: fabA; 3-hydroxyacyl-[acyl-carrier-protein] dehydratase: fabZ.
(16) trans-Dec-2-enoyl-[acp] <=> Decanoyl-[acp]. Decanoyl-[acp] + NAD+ <=> trans-Dec-2-enoyl-[acp] + NADH + H+ (R04961, EC 1.3.1.9). Catalysed by enoyl-[acyl-carrier protein] reductase I: PBN92_09675. Alternatively: Decanoyl-[acp] + NADP+ <=> trans-Dec-2-enoyl-[acp] + NADPH + H+ (R04962, EC 1.3.1.10). Catalysed by enoyl-[acyl-carrier protein] reductase I: PBN92_09675.
(17) Decanoyl-[acp] + Malonyl-[acyl-carrier protein] => 3-Oxododecanoyl-[acp]. Decanoyl-[acp] + Malonyl-[acyl-carrier protein] <=> 3-Oxododecanoyl-[acp] + CO2 + Acyl-carrier protein (R04963, EC 2.3.1.179, 2.3.1.41). Catalysed by 3-oxoacyl-[acyl-carrier-protein] synthase I: fabB; 3-oxoacyl-[acyl-carrier-protein] synthase II: fabF.
(18) 3-Oxododecanoyl-[acp] <=> (3R)-3-Hydroxydodecanoyl-[acyl-carrier protein]. (3R)-3-Hydroxydodecanoyl-[acyl-carrier protein] + NADP+ <=> 3-Oxododecanoyl-[acp] + NADPH + H+ (R04964, EC 1.1.1.100). Catalysed by 3-oxoacyl-[acyl-carrier protein] reductase: PBN92_06375, PBN92_06470, fabG.
(19) (3R)-3-Hydroxydodecanoyl-[acyl-carrier protein] <=> trans-Dodec-2-enoyl-[acp]. (3R)-3-Hydroxydodecanoyl-[acyl-carrier protein] <=> trans-Dodec-2-enoyl-[acp] + H2O (R04965, EC 4.2.1.59). Catalysed by 3-hydroxyacyl-[acyl-carrier protein] dehydratase / trans-2-decenoyl-[acyl-carrier protein] isomerase: fabA; 3-hydroxyacyl-[acyl-carrier-protein] dehydratase: fabZ.
(20) trans-Dodec-2-enoyl-[acp] <=> Dodecanoyl-[acyl-carrier protein]. Dodecanoyl-[acyl-carrier protein] + NAD+ <=> trans-Dodec-2-enoyl-[acp] + NADH + H+ (R04724, EC 1.3.1.9). Catalysed by enoyl-[acyl-carrier protein] reductase I: PBN92_09675. Alternatively: Dodecanoyl-[acyl-carrier protein] + NADP+ <=> trans-Dodec-2-enoyl-[acp] + NADPH + H+ (R04725, EC 1.3.1.10). Catalysed by enoyl-[acyl-carrier protein] reductase I: PBN92_09675.
(21) Dodecanoyl-[acyl-carrier protein] + Malonyl-[acyl-carrier protein] => 3-Oxotetradecanoyl-[acp]. Dodecanoyl-[acyl-carrier protein] + Malonyl-[acyl-carrier protein] <=> 3-Oxotetradecanoyl-[acp] + CO2 + Acyl-carrier protein (R04726, EC 2.3.1.179, 2.3.1.41). Catalysed by 3-oxoacyl-[acyl-carrier-protein] synthase I: fabB; 3-oxoacyl-[acyl-carrier-protein] synthase II: fabF.
(22) 3-Oxotetradecanoyl-[acp] <=> (3R)-3-Hydroxytetradecanoyl-[acyl-carrier protein]. (3R)-3-Hydroxytetradecanoyl-[acyl-carrier protein] + NADP+ <=> 3-Oxotetradecanoyl-[acp] + NADPH + H+ (R04566, EC 1.1.1.100). Catalysed by 3-oxoacyl-[acyl-carrier protein] reductase: PBN92_06375, PBN92_06470, fabG.
(23) (3R)-3-Hydroxytetradecanoyl-[acyl-carrier protein] <=> trans-Tetradec-2-enoyl-[acp]. (3R)-3-Hydroxytetradecanoyl-[acyl-carrier protein] <=> trans-Tetradec-2-enoyl-[acp] + H2O (R04568, EC 4.2.1.59). Catalysed by 3-hydroxyacyl-[acyl-carrier protein] dehydratase / trans-2-decenoyl-[acyl-carrier protein] isomerase: fabA; 3-hydroxyacyl-[acyl-carrier-protein] dehydratase: fabZ.
(24) trans-Tetradec-2-enoyl-[acp] <=> Tetradecanoyl-[acp]. Tetradecanoyl-[acp] + NAD+ <=> trans-Tetradec-2-enoyl-[acp] + NADH + H+ (R04966, EC 1.3.1.9). Catalysed by enoyl-[acyl-carrier protein] reductase I: PBN92_09675. Alternatively: Tetradecanoyl-[acp] + NADP+ <=> trans-Tetradec-2-enoyl-[acp] + NADPH + H+ (R04967, EC 1.3.1.10). Catalysed by enoyl-[acyl-carrier protein] reductase I: PBN92_09675.
(25) Tetradecanoyl-[acp] + Malonyl-[acyl-carrier protein] => 3-Oxohexadecanoyl-[acp]. Tetradecanoyl-[acp] + Malonyl-[acyl-carrier protein] <=> 3-Oxohexadecanoyl-[acp] + CO2 + Acyl-carrier protein (R04968, EC 2.3.1.179, 2.3.1.41). Catalysed by 3-oxoacyl-[acyl-carrier-protein] synthase I: fabB; 3-oxoacyl-[acyl-carrier-protein] synthase II: fabF.
(26) 3-Oxohexadecanoyl-[acp] <=> (3R)-3-Hydroxypalmitoyl-[acyl-carrier protein]. (3R)-3-Hydroxypalmitoyl-[acyl-carrier protein] + NADP+ <=> 3-Oxohexadecanoyl-[acp] + NADPH + H+ (R04543, EC 1.1.1.100). Catalysed by 3-oxoacyl-[acyl-carrier protein] reductase: PBN92_06375, PBN92_06470, fabG.
(27) (3R)-3-Hydroxypalmitoyl-[acyl-carrier protein] <=> trans-Hexadec-2-enoyl-[acp]. (3R)-3-Hydroxypalmitoyl-[acyl-carrier protein] <=> trans-Hexadec-2-enoyl-[acp] + H2O (R04544, EC 4.2.1.59). Catalysed by 3-hydroxyacyl-[acyl-carrier protein] dehydratase / trans-2-decenoyl-[acyl-carrier protein] isomerase: fabA; 3-hydroxyacyl-[acyl-carrier-protein] dehydratase: fabZ.
(28) trans-Hexadec-2-enoyl-[acp] <=> Hexadecanoyl-[acp]. Hexadecanoyl-[acp] + NAD+ <=> trans-Hexadec-2-enoyl-[acp] + NADH + H+ (R04969, EC 1.3.1.9). Catalysed by enoyl-[acyl-carrier protein] reductase I: PBN92_09675. Alternatively: Hexadecanoyl-[acp] + NADP+ <=> trans-Hexadec-2-enoyl-[acp] + NADPH + H+ (R04970, EC 1.3.1.10). Catalysed by enoyl-[acyl-carrier protein] reductase I: PBN92_09675.

## Fatty acid biosynthesis, initiation (module M00082, complete in this genome)
(1) Acetyl-CoA <=> Malonyl-CoA. ATP + Acetyl-CoA + HCO3- <=> ADP + Orthophosphate + Malonyl-CoA (R00742, EC 6.4.1.2). Catalysed by acetyl-CoA carboxylase, biotin carboxylase subunit: accC (PBN92_17420); acetyl-CoA carboxylase carboxyl transferase subunit alpha: accA (PBN92_12050); acetyl-CoA carboxylase carboxyl transferase subunit beta: accD (PBN92_09605); acetyl-CoA carboxylase biotin carboxyl carrier protein: accB (PBN92_17415).
(2) Malonyl-CoA => Malonyl-[acyl-carrier protein]. Malonyl-CoA + Acyl-carrier protein <=> CoA + Malonyl-[acyl-carrier protein] (R01626, EC 2.3.1.39). Catalysed by [acyl-carrier-protein] S-malonyltransferase: fabD (PBN92_08040).
(3) From the substrate of step 1: Acetyl-CoA => Acetyl-[acyl-carrier protein]. Reaction R01624. No gene is listed for this step.
(4) Acetyl-[acyl-carrier protein] + Malonyl-[acyl-carrier protein] => Acetoacetyl-[acp]. Reaction R04355 (fabB, fabF), as in step 1 of module M00083.
  Alternative to steps 3-4: Acetyl-CoA + Malonyl-[acyl-carrier protein] => Acetoacetyl-[acp]. Acetyl-CoA + Malonyl-[acyl-carrier protein] <=> Acetoacetyl-[acp] + CoA + CO2 (R10707, EC 2.3.1.180). Catalysed by 3-oxoacyl-[acyl-carrier-protein] synthase III: PBN92_10395.

## Further reactions
  Hexadecanoic acid => Palmitoyl-CoA. ATP + Hexadecanoic acid + CoA <=> AMP + Palmitoyl-CoA + Diphosphate (R01280, EC 6.2.1.3). Catalysed by long-chain-fatty-acid---CoA ligase: PBN92_09415, PBN92_11170, PBN92_14405.
  Acyl-[acyl-carrier protein] + Malonyl-[acyl-carrier protein] => 3-Oxoacyl-[acyl-carrier protein]. Acyl-[acyl-carrier protein] + Malonyl-[acyl-carrier protein] <=> 3-Oxoacyl-[acyl-carrier protein] + CO2 + Acyl-carrier protein (R02768, EC 2.3.1.179, 2.3.1.41). Catalysed by 3-oxoacyl-[acyl-carrier-protein] synthase I: fabB; 3-oxoacyl-[acyl-carrier-protein] synthase II: fabF.
  3-Oxoacyl-[acyl-carrier protein] <=> (3R)-3-Hydroxyacyl-[acyl-carrier protein]. (3R)-3-Hydroxyacyl-[acyl-carrier protein] + NADP+ <=> 3-Oxoacyl-[acyl-carrier protein] + NADPH + H+ (R02767, EC 1.1.1.100). Catalysed by 3-oxoacyl-[acyl-carrier protein] reductase: PBN92_06375, PBN92_06470, fabG.
  (3R)-3-Hydroxyacyl-[acyl-carrier protein] <=> trans-2,3-Dehydroacyl-[acyl-carrier protein]. (3R)-3-Hydroxyacyl-[acyl-carrier protein] <=> trans-2,3-Dehydroacyl-[acyl-carrier protein] + H2O (R10208, EC 4.2.1.59). Catalysed by 3-hydroxyacyl-[acyl-carrier protein] dehydratase / trans-2-decenoyl-[acyl-carrier protein] isomerase: fabA; 3-hydroxyacyl-[acyl-carrier-protein] dehydratase: fabZ.
  trans-2,3-Dehydroacyl-[acyl-carrier protein] <=> Acyl-[acyl-carrier protein]. Acyl-[acyl-carrier protein] + NAD+ <=> trans-2,3-Dehydroacyl-[acyl-carrier protein] + NADH + H+ (R01403, EC 1.3.1.9). Catalysed by enoyl-[acyl-carrier protein] reductase I: PBN92_09675.
  trans-2,3-Dehydroacyl-[acyl-carrier protein] <=> Acyl-[acyl-carrier protein]. Acyl-[acyl-carrier protein] + NADP+ <=> trans-2,3-Dehydroacyl-[acyl-carrier protein] + NADPH + H+ (R01404, EC 1.3.1.10). Catalysed by enoyl-[acyl-carrier protein] reductase I: PBN92_09675.
  Hexadecanoyl-[acp] + Malonyl-[acyl-carrier protein] => 3-Oxostearoyl-[acp]. Hexadecanoyl-[acp] + Malonyl-[acyl-carrier protein] <=> 3-Oxostearoyl-[acp] + Acyl-carrier protein + CO2 (R07762, EC 2.3.1.179, 2.3.1.41). Catalysed by 3-oxoacyl-[acyl-carrier-protein] synthase I: fabB; 3-oxoacyl-[acyl-carrier-protein] synthase II: fabF.
  3-Oxostearoyl-[acp] <=> (3R)-3-Hydroxyoctadecanoyl-[acyl-carrier protein]. 3-Oxostearoyl-[acp] + NADPH + H+ <=> (3R)-3-Hydroxyoctadecanoyl-[acyl-carrier protein] + NADP+ (R07763, EC 1.1.1.100). Catalysed by 3-oxoacyl-[acyl-carrier protein] reductase: PBN92_06375, PBN92_06470, fabG.
  (3R)-3-Hydroxyoctadecanoyl-[acyl-carrier protein] <=> (2E)-Octadecenoyl-[acp]. (3R)-3-Hydroxyoctadecanoyl-[acyl-carrier protein] <=> (2E)-Octadecenoyl-[acp] + H2O (R07764, EC 2.3.1.-, 4.2.1.-). Catalysed by 3-hydroxyacyl-[acyl-carrier-protein] dehydratase: fabZ.
  (2E)-Octadecenoyl-[acp] <=> Octadecanoyl-[acyl-carrier protein]. (2E)-Octadecenoyl-[acp] + NADH + H+ <=> Octadecanoyl-[acyl-carrier protein] + NAD+ (R07765, EC 1.3.1.9). Catalysed by enoyl-[acyl-carrier protein] reductase I: PBN92_09675.
  trans-Dec-2-enoyl-[acp] <=> cis-Dec-3-enoyl-[acp] (R07639, EC 5.3.3.14). Catalysed by 3-hydroxyacyl-[acyl-carrier protein] dehydratase / trans-2-decenoyl-[acyl-carrier protein] isomerase: fabA.
  Long-chain fatty acid => Long-chain acyl-CoA. ATP + Long-chain fatty acid + CoA <=> AMP + Diphosphate + Long-chain acyl-CoA (R00390, EC 6.2.1.3). Catalysed by long-chain-fatty-acid---CoA ligase: PBN92_09415, PBN92_11170, PBN92_14405.

## Other genes on the map
  acpP (PBN92_08050): acyl carrier protein [K02078]

## Modules complete in this genome
  beta-Oxidation, acyl-CoA synthesis (M00086)
  Fatty acid biosynthesis, initiation (M00082)
  Fatty acid biosynthesis, elongation (M00083)
